A KEGG organism pathway
Organism: Psychroserpens sp. NJDZ02 (Prokaryotes > Bacteria > Bacteroidota > Psychroserpens)
Projected from a reference pathway through KEGG orthologs, so not all of it need apply to this organism.

Reaction sequence 1
1. UMP <=> UDP. ATP + UMP <=> ADP + UDP (R00158, EC 2.7.4.22). Catalysed by uridylate kinase: E9099_04745.
2. UDP <=> UTP. ATP + UDP <=> ADP + UTP (R00156, EC 2.7.4.6). Catalysed by nucleoside-diphosphate kinase: E9099_11965.
3. UTP => CTP. ATP + UTP + Ammonia <=> ADP + Orthophosphate + CTP (R00571, EC 6.3.4.2). Catalysed by CTP synthase: E9099_01650. Alternatively: ATP + UTP + L-Glutamine + H2O <=> ADP + Orthophosphate + CTP + L-Glutamate (R00573, EC 6.3.4.2). Catalysed by CTP synthase: E9099_01650.
4. CTP <=> CDP. ATP + CDP <=> ADP + CTP (R00570, EC 2.7.4.6). Catalysed by nucleoside-diphosphate kinase: E9099_11965.

Reaction sequence 2
1. ADP => dADP. dADP + Thioredoxin disulfide + H2O <=> Thioredoxin + ADP (R02017, EC 1.17.4.1). Catalysed by ribonucleoside-diphosphate reductase alpha chain: E9099_13290, E9099_05085; ribonucleoside-diphosphate reductase beta chain: E9099_05090.
2. dADP => dATP. ATP + dADP <=> ADP + dATP (R01137, EC 2.7.4.6). Catalysed by nucleoside-diphosphate kinase: E9099_11965.
3. New starting compound: GDP => dGDP. dGDP + Thioredoxin disulfide + H2O <=> GDP + Thioredoxin (R02019, EC 1.17.4.1). Catalysed by ribonucleoside-diphosphate reductase alpha chain: E9099_13290, E9099_05085; ribonucleoside-diphosphate reductase beta chain: E9099_05090.
4. dGDP => dGTP. ATP + dGDP <=> ADP + dGTP (R01857, EC 2.7.4.6). Catalysed by nucleoside-diphosphate kinase: E9099_11965.
5. New starting compound: CDP => dCDP. dCDP + Thioredoxin disulfide + H2O <=> Thioredoxin + CDP (R02024, EC 1.17.4.1). Catalysed by ribonucleoside-diphosphate reductase alpha chain: E9099_13290, E9099_05085; ribonucleoside-diphosphate reductase beta chain: E9099_05090.
6. dCDP <=> dCTP. ATP + dCDP <=> ADP + dCTP (R02326, EC 2.7.4.6). Catalysed by nucleoside-diphosphate kinase: E9099_11965.
7. New starting compound: UDP => dUDP. dUDP + Thioredoxin disulfide + H2O <=> Thioredoxin + UDP (R02018, EC 1.17.4.1). Catalysed by ribonucleoside-diphosphate reductase alpha chain: E9099_13290, E9099_05085; ribonucleoside-diphosphate reductase beta chain: E9099_05090.
8. dUDP <=> dUTP. ATP + dUDP <=> ADP + dUTP (R02331, EC 2.7.4.6). Catalysed by nucleoside-diphosphate kinase: E9099_11965.

Reaction sequence 3
1. L-Glutamine => Carbamoyl phosphate. 2 ATP + L-Glutamine + HCO3- + H2O <=> 2 ADP + Orthophosphate + L-Glutamate + Carbamoyl phosphate (R00575, EC 6.3.5.5). Catalysed by carbamoyl-phosphate synthase large subunit: carB (E9099_12715); carbamoyl-phosphate synthase small subunit: carA (E9099_11065).
2. Carbamoyl phosphate => N-Carbamoyl-L-aspartate. Carbamoyl phosphate + L-Aspartate <=> Orthophosphate + N-Carbamoyl-L-aspartate (R01397, EC 2.1.3.2). Catalysed by aspartate carbamoyltransferase catalytic subunit: E9099_18015.
3. N-Carbamoyl-L-aspartate <=> (S)-Dihydroorotate. (S)-Dihydroorotate + H2O <=> N-Carbamoyl-L-aspartate (R01993, EC 3.5.2.3). Catalysed by dihydroorotase: E9099_17860, E9099_08595.
4. (S)-Dihydroorotate <=> Orotate. (S)-Dihydroorotate + Quinone <=> Orotate + Hydroquinone (R01868, EC 1.3.5.2). Catalysed by dihydroorotate dehydrogenase: E9099_01060.
5. Orotate + 5-Phospho-alpha-D-ribose 1-diphosphate <=> Orotidine 5'-phosphate. Orotidine 5'-phosphate + Diphosphate <=> Orotate + 5-Phospho-alpha-D-ribose 1-diphosphate (R01870, EC 2.4.2.10). Catalysed by orotate phosphoribosyltransferase: E9099_10185.
6. Orotidine 5'-phosphate => UMP. Orotidine 5'-phosphate <=> UMP + CO2 (R00965, EC 4.1.1.23). Catalysed by orotidine-5'-phosphate decarboxylase: pyrF (E9099_11640).

Reaction sequence 4 (genes listed for only part of it)
1. UDP => dUDP. Reaction R02018 (E9099_13290, E9099_05085, E9099_05090), as in step 7 of reaction sequence 2.
2. dUDP <=> dUTP. Reaction R02331 (E9099_11965), as in step 8 of reaction sequence 2.
3. dUTP => dUMP. dUTP + H2O <=> dUMP + Diphosphate (R02100, EC 3.6.1.23). Catalysed by dUTP diphosphatase: E9099_06655.
4. dUMP => dTMP. dUMP + 5,10-Methylenetetrahydrofolate <=> Dihydrofolate + dTMP (R02101, EC 2.1.1.45). Catalysed by thymidylate synthase: E9099_03640.
5. dTMP => dTDP. Reaction R02094. No gene is listed for this step.
6. dTDP <=> dTTP. ATP + dTDP <=> ADP + dTTP (R02093, EC 2.7.4.6). Catalysed by nucleoside-diphosphate kinase: E9099_11965.

Further reactions
* Uracil => UMP. UMP + Diphosphate <=> Uracil + 5-Phospho-alpha-D-ribose 1-diphosphate (R00966, EC 2.4.2.9). Catalysed by uracil phosphoribosyltransferase: E9099_06755; pyrimidine operon attenuation protein / uracil phosphoribosyltransferase: pyrR (E9099_18020), E9099_00685.
* UMP => Uridine. UMP + H2O <=> Uridine + Orthophosphate (R00963, EC 3.1.3.5). Catalysed by 5'-nucleotidase: E9099_18995, E9099_05795, E9099_18470; 5'/3'-nucleotidase: surE (E9099_04445).
* Uridine => UMP. ATP + Uridine <=> ADP + UMP (R00964, EC 2.7.1.48). Catalysed by uridine kinase: E9099_12105.
* Uridine => UMP. UTP + Uridine <=> UDP + UMP (R00967). Catalysed by uridine kinase: E9099_12105.
* Uridine => UMP. GTP + Uridine <=> GDP + UMP (R00968, EC 2.7.1.48). Catalysed by uridine kinase: E9099_12105.
* Uridine => UMP. ITP + Uridine <=> IDP + UMP (R00970). Catalysed by uridine kinase: E9099_12105.
* Uridine <=> Uracil. Uridine + Orthophosphate <=> Uracil + alpha-D-Ribose 1-phosphate (R01876, EC 2.4.2.3). Catalysed by uridine phosphorylase: E9099_16870.
* Uridine => UMP. dGTP + Uridine <=> dGDP + UMP (R01880). Catalysed by uridine kinase: E9099_12105.
* Uridine => UMP. dTTP + Uridine <=> dTDP + UMP (R02097). Catalysed by uridine kinase: E9099_12105.
* Uridine => UMP. dCTP + Uridine <=> dCDP + UMP (R02327). Catalysed by uridine kinase: E9099_12105.
* Uridine => UMP. dUTP + Uridine <=> dUDP + UMP (R02332). Catalysed by uridine kinase: E9099_12105.
* dUMP => Deoxyuridine. dUMP + H2O <=> Deoxyuridine + Orthophosphate (R02102, EC 3.1.3.5). Catalysed by 5'-nucleotidase: E9099_18995, E9099_05795, E9099_18470; 5'/3'-nucleotidase: surE.
* Deoxyuridine => dUMP. ATP + Deoxyuridine <=> ADP + dUMP (R02099, EC 2.7.1.21). Catalysed by thymidine kinase: E9099_07610.
* Deoxyuridine <=> Uracil. Deoxyuridine + Orthophosphate <=> Uracil + 2-Deoxy-D-ribose 1-phosphate (R02484, EC 2.4.2.3). Catalysed by uridine phosphorylase: E9099_16870.
* dTMP => Thymidine. dTMP + H2O <=> Thymidine + Orthophosphate (R01569, EC 3.1.3.5). Catalysed by 5'-nucleotidase: E9099_18995, E9099_05795, E9099_18470; 5'/3'-nucleotidase: surE.
* Thymidine => dTMP. ATP + Thymidine <=> ADP + dTMP (R01567, EC 2.7.1.21). Catalysed by thymidine kinase: E9099_07610.
* dTTP => dTMP. dTTP + H2O <=> dTMP + Diphosphate (R11323, EC 3.6.1.-). Catalysed by nucleoside triphosphate pyrophosphatase: maf (E9099_12895).
* UTP => UMP. UTP + H2O <=> UMP + Diphosphate (R00662, EC 3.6.1.-). Catalysed by nucleoside triphosphate pyrophosphatase: maf.
* CTP => CMP. CTP + H2O <=> CMP + Diphosphate (R00515, EC 3.6.1.-). Catalysed by nucleoside triphosphate pyrophosphatase: maf.
* Cytidine => CMP. ATP + Cytidine <=> ADP + CMP (R00513, EC 2.7.1.48). Catalysed by uridine kinase: E9099_12105.
* CMP => Cytidine. CMP + H2O <=> Cytidine + Orthophosphate (R00511, EC 3.1.3.5). Catalysed by 5'-nucleotidase: E9099_18995, E9099_05795, E9099_18470; 5'/3'-nucleotidase: surE.
* Cytidine => CMP. UTP + Cytidine <=> UDP + CMP (R00516). Catalysed by uridine kinase: E9099_12105.
* CMP <=> CDP. ATP + CMP <=> ADP + CDP (R00512, EC 2.7.4.25). Catalysed by CMP/dCMP kinase: E9099_18035.
* dCMP => dUMP. dCMP + H2O <=> dUMP + Ammonia (R01663, EC 3.5.4.12). Catalysed by dCMP deaminase: E9099_05120.
* dCMP => Deoxycytidine. dCMP + H2O <=> Deoxycytidine + Orthophosphate (R01664, EC 3.1.3.5). Catalysed by 5'-nucleotidase: E9099_18995, E9099_05795, E9099_18470; 5'/3'-nucleotidase: surE.
* Deoxycytidine => dCMP. ATP + Deoxycytidine <=> ADP + dCMP (R01666, EC 2.7.1.74). Catalysed by deoxyadenosine/deoxycytidine kinase: E9099_03590.
* dCMP <=> dCDP. ATP + dCMP <=> ADP + dCDP (R01665, EC 2.7.4.25). Catalysed by CMP/dCMP kinase: E9099_18035.
* 2'-Deoxy-5-hydroxymethylcytidine-5'-diphosphate => 2'-Deoxy-5-hydroxymethylcytidine-5'-triphosphate. 2'-Deoxy-5-hydroxymethylcytidine-5'-diphosphate + ATP <=> 2'-Deoxy-5-hydroxymethylcytidine-5'-triphosphate + ADP (R00139, EC 2.7.4.6). Catalysed by nucleoside-diphosphate kinase: E9099_11965.
* Deoxycytidine => Deoxyuridine. Deoxycytidine + H2O <=> Deoxyuridine + Ammonia (R02485, EC 3.5.4.5). Catalysed by cytidine deaminase: cdd (E9099_09960).
* Cytidine => CMP. GTP + Cytidine <=> GDP + CMP (R00517, EC 2.7.1.48). Catalysed by uridine kinase: E9099_12105.
* Cytidine => CMP. dATP + Cytidine <=> dADP + CMP (R01548). Catalysed by uridine kinase: E9099_12105.
* Cytidine => Uridine. Cytidine + H2O <=> Uridine + Ammonia (R01878, EC 3.5.4.5). Catalysed by cytidine deaminase: cdd.
* Cytidine => CMP. dGTP + Cytidine <=> dGDP + CMP (R02091). Catalysed by uridine kinase: E9099_12105.
* Cytidine => CMP. dCTP + Cytidine <=> dCDP + CMP (R02371). Catalysed by uridine kinase: E9099_12105.
* Cytidine => CMP. dUTP + Cytidine <=> dUDP + CMP (R02372). Catalysed by uridine kinase: E9099_12105.
* 3'-UMP => Uridine. 3'-UMP + H2O <=> Uridine + Orthophosphate (R01877, EC 3.1.3.6). Catalysed by 5'/3'-nucleotidase: surE.
* 3'-CMP => Cytidine. 3'-CMP + H2O <=> Cytidine + Orthophosphate (R02370, EC 3.1.3.6). Catalysed by 5'/3'-nucleotidase: surE.

The pathway described above: Pyrimidine metabolism - Psychroserpens sp. NJDZ02
KEGG pathway psyn00240
Class: Metabolism > Nucleotide metabolism

Modules complete in this genome
* Pyrimidine ribonucleotide biosynthesis, UMP => UDP/UTP,CDP/CTP (M00052)
* Deoxyribonucleotide biosynthesis, ADP/GDP/CDP/UDP => dATP/dGTP/dCTP/dUTP (M00053)
